Phytohormone action > gibberellin > biosynthesis > gibberellin 3-oxidase
Durio zibethinus, MapMan bin assignment (PLAZA 5.0)

Identifier: 11.6.1.6
Parent bin: Phytohormone action > gibberellin > biosynthesis

Genes assigned to this bin (5):
Duzib235G0493, Duzib192G0310, Duzib150G0773, Duzib187G0376, Duzib187G1495
